phaeogem Pylaiella littoralis: pyruvate fermentation to propanoate I
Organism: Pylaiella littoralis
4 reactions and 15 genes.

1. (S)-Malate hydro-lyase (FUMHYDR-RXN)
   (S)-malate ⇌ fumarate + H2O  (cytosol)
   Genes: (P_littoralis_Contig923_16_5) or (P_littoralis_Contig11_9_2) or (P_littoralis_Contig750_8_1)

2. FRD (R601-RXN)
   a menaquinol + fumarate ⇌ a menaquinone + succinate  (cytosol)
   Genes: (P_littoralis_Contig588_37_1) or (P_littoralis_Contig137_25_1) or (P_littoralis_Contig35_190_1) or (P_littoralis_Contig1204_7_1) or (P_littoralis_Contig980_15_1)

3. (S)-malate:NAD+ oxidoreductase (MALATE-DEH-RXN)
   (S)-malate + NAD+ ⇌ oxaloacetate + NADH + H+  (cytosol)
   Genes: (P_littoralis_Contig65_30_2) or (P_littoralis_Contig23_117_3) or (P_littoralis_Contig543_39_1) or (P_littoralis_Contig548_13_1) or (P_littoralis_Contig36_151_1) or (P_littoralis_Contig36_151_1 and P_littoralis_Contig543_39_1) or (P_littoralis_Contig543_28_2)

4. (R)-2-Methyl-3-oxopropanoyl-CoA CoA-carbonylmutase (METHYLMALONYL-COA-MUT-RXN)
   (R)-methylmalonyl-CoA ⇌ succinyl-CoA  (cytosol)
   Genes: P_littoralis_Contig67_114_1

Genes: P_littoralis_Contig923_16_5, P_littoralis_Contig11_9_2, P_littoralis_Contig750_8_1, P_littoralis_Contig65_30_2, P_littoralis_Contig23_117_3, P_littoralis_Contig543_39_1, P_littoralis_Contig548_13_1, P_littoralis_Contig36_151_1, P_littoralis_Contig543_28_2, P_littoralis_Contig67_114_1, P_littoralis_Contig588_37_1, P_littoralis_Contig137_25_1, P_littoralis_Contig35_190_1, P_littoralis_Contig1204_7_1, P_littoralis_Contig980_15_1